Type II secretion/Type IV pili in Aeromonas salmonicida sub salmonicida A449

Genome GCF_000196395.1 (Gammaproteobacteria); 20 of 27 orthologous groups present.

- FimT, Type IV pilus assembly protein FimT or FimU (COG4970): ASA_RS03570 (WP_005313436.1, 165 aa)
- GspC, Type II secretion system/type IV pili GspC/PulC/PilP protein, contains PDZ domain (COG3031): ASA_RS18720 (WP_272481857.1, 282 aa), ASA_RS19550 (WP_011899175.1, 106 aa)
- GspD, Type II/type III secretion systems/type IV pilus secretin GspD/PulD/PilQ/YscC/InvG/EscC/HrcC,GspD/ SctC family (COG1450): ASA_RS07260 (WP_011898532.1, 719 aa), ASA_RS18725 (WP_005315865.1, 678 aa), ASA_RS19545 (WP_005316372.1, 556 aa), ASA_RS22945 (WP_011899438.1, 617 aa)
- GspE, Type II secretion system/type IV pilus assembly ATPase GspE/PulE/PilB (COG2804): ASA_RS02185 (WP_005314160.1, 568 aa), ASA_RS07235 (WP_011898526.1, 552 aa), ASA_RS18730 (WP_005315863.1, 501 aa)
- GspF, Type II secretion system/type IV pilus membrane platform protein GspF/PulF/PilC (COG1459): ASA_RS07240 (WP_227534423.1, 337 aa), ASA_RS18735 (WP_005315860.1, 406 aa)
- GspL, Type II secretion system/type IV pilus alignment protein GspL/PulL/PilM (COG4972): ASA_RS05675 (WP_085941426.1, 357 aa), ASA_RS19565 (WP_005316385.1, 287 aa)
- GspM, Type II secretion system/type IV pilus alignment protein GspM/PulM/PilN (COG3166): ASA_RS05680 (WP_005317129.1, 192 aa), ASA_RS19560 (WP_005316382.1, 197 aa), ASA_RS25720 (WP_011898530.1, 371 aa)
- GspN, Type II secretion system protein GspN/PulN (COG6001): ASA_RS18775 (WP_005315839.1, 252 aa)
- GspO, Type II secretion system/type IV prepilin peptidase GspO/PulO/PilD (COG1989): ASA_RS02175 (WP_005314162.1, 291 aa)
- GspO, Type II secretion system/type IV prepilin peptidase GspO/PulO/PilD (COG2165): ASA_RS18160 (WP_005320404.1, 203 aa), ASA_RS18740 (WP_005315859.1, 143 aa), ASA_RS18745 (WP_011899135.1, 187 aa), ASA_RS18750 (WP_005315853.1, 119 aa), ASA_RS19530 (WP_170321041.1, 309 aa), ASA_RS23895 (WP_005319076.1, 143 aa), ASA_RS23900 (WP_011898527.1, 131 aa), ASA_RS23905 (WP_005319074.1, 132 aa), ASA_RS23910 (WP_011898528.1, 235 aa)
- ComE, Type II secretion system/DNA uptake membrane channel ComE/HofQ (COG4796): ASA_RS05695 (WP_043144717.1, 730 aa)
- PulJ, Type II secretion system protein PulJ/XcpW (COG4795): ASA_RS18755 (WP_011899137.1, 207 aa)
- PilO, Type II secretion system/type IV pilus alignment protein PilO (COG3167): ASA_RS05685 (WP_005317126.1, 199 aa), ASA_RS19555 (WP_005316380.1, 215 aa)
- FimV, Type IV pilus assembly protein FimV (COG3170): ASA_RS12665 (WP_011898842.1, 712 aa)
- PilA, Type IV pilus major pilin PilA (COG4969): ASA_RS23765 (WP_005314158.1, 142 aa)
- PilE, Type IV pilus minor pilin/pseudopilin PilE (COG4968): ASA_RS03540 (WP_005313456.1, 135 aa)
- PilT, Type IV pilus retraction ATPase PilT/PilU (COG2805): ASA_RS18030 (WP_005320466.1, 344 aa)
- PilV, Type IV pilus minor pilin/pseudopilin PilV (COG4967): ASA_RS03545 (WP_155602333.1, 188 aa)
- PilW, Type IV pilus minor pilin/pseudopilin PilW (COG4966): ASA_RS03550 (WP_073531764.1, 328 aa)
- PilY1, Type IV pilus tip-associated adhesin PilY1 (COG3419): ASA_RS03560 (WP_011898353.1, 1203 aa)
Not found in this genome: EpsS (COG6003), GspS (COG6002), PilF (COG3063), PilJ (COG6004), PilX (COG4726), PilX2 (COG6006), PilY2 (COG6005)
